MapMan bin: Lipid metabolism > lipid A biosynthesis > UDP-3-O-acyl N-acetylglucosamine deacetylase (LpxC)
Species: Anthoceros agrestis
Database: MapMan bin assignment (PLAZA 5.0)
Identifier: 5.6.2
Parent bin: Lipid metabolism > lipid A biosynthesis

Genes assigned to this bin (1):
- AagrBONN_evm.TU.Sc2ySwM_340.423
